# Thhalv10001295m.g targets

Organism: Eutrema salsugineum
Source: PlantRegMap
Method: promoter scan with the factor's binding motif, no further support

Genes with the motif in their promoter (77):
Thhalv10000613m.g Thhalv10000791m.g Thhalv10000845m.g Thhalv10001762m.g Thhalv10002045m.g Thhalv10002281m.g Thhalv10002298m.g Thhalv10002907m.g Thhalv10002995m.g Thhalv10003597m.g Thhalv10004094m.g Thhalv10004736m.g Thhalv10004816m.g Thhalv10005017m.g Thhalv10005302m.g Thhalv10005442m.g Thhalv10005491m.g Thhalv10005629m.g Thhalv10005689m.g Thhalv10006028m.g Thhalv10006648m.g Thhalv10006686m.g Thhalv10007265m.g Thhalv10007665m.g Thhalv10008758m.g
Thhalv10008857m.g Thhalv10009051m.g Thhalv10009417m.g Thhalv10010128m.g Thhalv10010818m.g Thhalv10011263m.g Thhalv10011526m.g Thhalv10011931m.g Thhalv10012209m.g Thhalv10012285m.g Thhalv10012445m.g Thhalv10012689m.g Thhalv10012826m.g Thhalv10013023m.g Thhalv10013662m.g Thhalv10014323m.g Thhalv10015500m.g Thhalv10015870m.g Thhalv10016278m.g Thhalv10016918m.g Thhalv10017281m.g Thhalv10017907m.g Thhalv10018571m.g Thhalv10019719m.g Thhalv10019723m.g
Thhalv10019739m.g Thhalv10020069m.g Thhalv10020392m.g Thhalv10020562m.g Thhalv10020807m.g Thhalv10022188m.g Thhalv10022402m.g Thhalv10023937m.g Thhalv10023960m.g Thhalv10024674m.g Thhalv10024871m.g Thhalv10025116m.g Thhalv10025587m.g Thhalv10025847m.g Thhalv10026089m.g Thhalv10026221m.g Thhalv10026888m.g Thhalv10027361m.g Thhalv10027544m.g Thhalv10027611m.g Thhalv10027862m.g Thhalv10028560m.g Thhalv10028830m.g Thhalv10028852m.g Thhalv10028923m.g
Thhalv10028931m.g Thhalv10029272m.g
